ABC transporters - Cetobacterium somerae
KEGG pathway csom02010
Organism: Cetobacterium somerae (Prokaryotes > Bacteria > Fusobacteriota > Cetobacterium)
Derived from the reference map by orthology, which does not show that the pathway is active here.
Class: Environmental Information Processing > Membrane transport

The ATP-binding cassette (ABC) transporters form one of the largest known protein families, and are widespread in bacteria, archaea, and eukaryotes. They couple ATP hydrolysis to active transport of a wide variety of substrates such as ions, sugars, lipids, sterols, peptides, proteins, and drugs. The structure of a prokaryotic ABC transporter usually consists of three components; typically two integral membrane proteins each having six transmembrane segments, two peripheral proteins that bind and hydrolyze ATP, and a periplasmic (or lipoprotein) substrate-binding protein. Many of the genes for the three components form operons as in fact observed in many bacterial and archaeal genomes. On the other hand, in a typical eukaryotic ABC transporter, the membrane spanning protein and the ATP-binding protein are fused, forming a multi-domain protein with the membrane-spanning domain (MSD) and the nucleotide-binding domain (NBD).

## Interactions and regulation (reference wiring, genes placed by orthology)
- Orthophosphate is linked to the complex of pstB + pstA + pstC + MKD34_07545 [pstS] (relation type not given).
- Tungstate is linked to the complex of MKD34_10860 [tupC] + MKD34_10865 [tupB] + MKD34_10870 [tupA] (relation type not given).
- Orthophosphoric monoester is linked to the complex of phnC + phnE/MKD34_04770 [phnE]/MKD34_04775 [phnE] + MKD34_04785 [phnD]/MKD34_09495 [phnD] (relation type not given).
- 4-Amino-5-hydroxymethyl-2-methylpyrimidine/N-Formyl-4-amino-5-aminomethyl-2-methylpyrimidine is linked to the complex of MKD34_05545 [thiZ] + MKD34_05550 [thiX] + MKD34_05555 [thiY] (relation type not given).
- Spermidine/Putrescine is linked to the complex of MKD34_03485 [potA] + MKD34_03480 [potB] + MKD34_03475 [potC] + MKD34_05980 [potD] (relation type not given).
- Thiamine is linked to the complex of MKD34_04455 [thiP] + MKD34_04460 [thiB] (relation type not given).
- Fe3+ is linked to the complex of MKD34_05125 [afuC] + MKD34_05130 [afuB] + MKD34_05120 [afuA]/MKD34_12700 [afuA] (relation type not given).
- Molybdate is linked to the complex of MKD34_07405 [modB] + modA (relation type not given).
- Lipoprotein is linked to the complex of MKD34_03495 [lolD]/MKD34_03985 [lolD] + MKD34_03500 [lolC_E_F]/MKD34_03990 [lolC_E_F] (relation type not given).
- L-Arginine/L-Lysine/L-Histidine is linked to the complex of MKD34_00435 [artP] group (MKD34_00435 [artP], MKD34_01370 [artP], MKD34_05610 [artP], MKD34_13185 [artP]) + MKD34_00445 [artQ] + MKD34_00440 [artR]/MKD34_03820 [artR] (relation type not given).
- Lipopolysaccharide is linked to the complex of lptB + MKD34_02540 [lptG] + MKD34_02535 [lptF] (relation type not given).
- Betaine/Choline/L-Proline is linked to the complex of MKD34_10275 [opuA] + MKD34_10270 [opuC] (relation type not given).
- Galactose oligosaccharide/Cyclomaltodextrin/Maltodextrin is linked to the complex of MKD34_11165 [ganQ] + MKD34_11170 [ganP] + MKD34_11175 [cycB] (relation type not given).
- Melibiose/Raffinose/Isomaltotriose is linked to the complex of MKD34_01255 [msmG]/MKD34_01270 [msmG] + MKD34_01250 [msmF]/MKD34_01275 [msmF]/MKD34_10500 [msmF] + MKD34_01280 [msmE]/MKD34_10505 [msmE] (relation type not given).
- D-Methionine is linked to the complex of MKD34_00025 [metN]/MKD34_13240 [metN] + MKD34_00030 [metI]/MKD34_13235 [metI] + MKD34_00035 [metQ]/MKD34_01365 [metQ]/MKD34_13830 [metQ] (relation type not given).
- Aldotetraouronic acid is linked to the complex of MKD34_01175 [lplC] + MKD34_01170 [lplB] + MKD34_01165 [lplA]/MKD34_01190 [lplA]/MKD34_05775 [lplA] (relation type not given).
- Oligopeptide is linked to the complex of MKD34_04840 [oppF]/MKD34_10405 [oppF] + MKD34_04845 [oppD] + MKD34_04850 [oppC] + MKD34_04855 [oppB] + MKD34_04835 [oppA] (relation type not given).
- Dipeptide/Heme/5-Aminolevulinate is linked to MKD34_10400 [dppD] (relation type not given).
- N-Acetyl-D-glucosamine is linked to MKD34_10495 [ngcG] (relation type not given).
- Glutathione is linked to the complex of MKD34_12465 [gsiD] + MKD34_12470 [gsiC] + MKD34_12475 [gsiB] (relation type not given).
- Adenosine/Inosine/Uridine is linked to the complex of MKD34_01955 [bmpA]/MKD34_05725 [bmpA]/MKD34_12160 [bmpA] + MKD34_06765 [nupC] + MKD34_06755 [nupA] + MKD34_06760 [nupB] (relation type not given).
- Methyl beta-D-galactoside is linked to the complex of mglA + mglC + mglB (relation type not given).
- D-Xylose is linked to the complex of MKD34_04900 [xylG] + MKD34_04895 [xylH] + xylF (relation type not given).
- AI-2/D-Ribose/D-Xylose is linked to the complex of rbsA + rbsC + rbsB (relation type not given).
- Biotin is linked to the complex of MKD34_11955 [ecfT]/MKD34_13445 [ecfT] + MKD34_13435 [ecfA1] + MKD34_13440 [ecfA2] (relation type not given).
- sn-Glycerol 3-phosphate is linked to the complex of MKD34_13525 [ugpC] + MKD34_13530 [ugpE]/MKD34_13555 [ugpE] + MKD34_13535 [ugpA]/MKD34_13550 [ugpA] + MKD34_13520 [ugpB]/MKD34_13560 [ugpB] (relation type not given).

## Genes
- MKD34_10870: substrate-binding domain-containing protein [K05772]
- MKD34_10865: ABC transporter permease [K05773]
- MKD34_10860: ATP-binding cassette domain-containing protein [K06857; EC 7.3.2.6]
- MKD34_05555: ABC transporter substrate-binding protein [K15598]
- MKD34_05550: ABC transporter permease [K15599]
- MKD34_05545: ABC transporter ATP-binding protein [K15600]
- modA (MKD34_07400): molybdate ABC transporter substrate-binding protein [K02020]
- MKD34_07405: ABC transporter permease subunit [K02018]
- MKD34_05120: putative 2-aminoethylphosphonate ABC transporter substrate-binding protein [K02012]
- MKD34_12700: substrate-binding domain-containing protein [K02012]
- MKD34_05130: putative 2-aminoethylphosphonate ABC transporter permease subunit [K02011]
- MKD34_05125: ATP-binding cassette domain-containing protein [K02010; EC 7.2.2.7]
- MKD34_04460: thiamine ABC transporter substrate-binding protein [K02064]
- MKD34_04455: ABC transporter permease subunit [K02063]
- MKD34_05980: extracellular solute-binding protein [K11069]
- MKD34_03475: ABC transporter permease [K11070]
- MKD34_03480: ABC transporter permease [K11071]
- MKD34_03485: ABC transporter ATP-binding protein [K11072; EC 7.6.2.11]
- MKD34_10270: ABC transporter permease subunit [K05845]
- MKD34_10275: betaine/proline/choline family ABC transporter ATP-binding protein [K05847; EC 7.6.2.9]
- MKD34_11175: extracellular solute-binding protein [K15770]
- MKD34_11170: sugar ABC transporter permease [K15771]
- MKD34_11165: sugar ABC transporter permease [K15772]
- MKD34_01280: ABC transporter substrate-binding protein [K10117]
- MKD34_10505: extracellular solute-binding protein [K10117]
- MKD34_01250: sugar ABC transporter permease [K10118]
- MKD34_01275: sugar ABC transporter permease [K10118]
- MKD34_10500: sugar ABC transporter permease [K10118]
- MKD34_01255: carbohydrate ABC transporter permease [K10119]
- MKD34_01270: carbohydrate ABC transporter permease [K10119]
- MKD34_01165: extracellular solute-binding protein [K17318]
- MKD34_01190: extracellular solute-binding protein [K17318]
- MKD34_05775: extracellular solute-binding protein [K17318]
- MKD34_01170: ABC transporter permease subunit [K17319]
- MKD34_01175: carbohydrate ABC transporter permease [K17320]
- MKD34_10495: carbohydrate ABC transporter permease [K10202]
- MKD34_01955: BMP family ABC transporter substrate-binding protein [K07335]
- MKD34_05725: BMP family ABC transporter substrate-binding protein [K07335]
- MKD34_12160: BMP family ABC transporter substrate-binding protein [K07335]
- MKD34_06760: ABC transporter permease [K23535]
- MKD34_06765: ABC transporter permease [K23536]
- MKD34_06755: ABC transporter ATP-binding protein [K23537]
- rbsB (MKD34_09275): ribose ABC transporter substrate-binding protein RbsB [K10439]
- rbsC (MKD34_09280): ribose ABC transporter permease [K10440]
- rbsA (MKD34_09285): ribose ABC transporter ATP-binding protein RbsA [K10441; EC 7.5.2.7]
- rbsD (MKD34_09290): D-ribose pyranase [K06726; EC 5.4.99.62]
- mglB (MKD34_11055): galactose/glucose ABC transporter substrate-binding protein MglB [K10540]
- mglC (MKD34_11045): galactose/methyl galactoside ABC transporter permease MglC [K10541]
- mglA (MKD34_11050): galactose/methyl galactoside ABC transporter ATP-binding protein MglA [K10542; EC 7.5.2.11]
- xylF (MKD34_04905): D-xylose ABC transporter substrate-binding protein [K10543]
- MKD34_04895: sugar ABC transporter permease [K10544]
- MKD34_04900: xylose ABC transporter ATP-binding protein [K10545; EC 7.5.2.10]
- MKD34_13520: ABC transporter substrate-binding protein [K05813]
- MKD34_13560: ABC transporter substrate-binding protein [K05813]
- MKD34_13535: sugar ABC transporter permease [K05814]
- MKD34_13550: sugar ABC transporter permease [K05814]
- MKD34_13530: carbohydrate ABC transporter permease [K05815]
- MKD34_13555: carbohydrate ABC transporter permease [K05815]
- MKD34_13525: ABC transporter ATP-binding protein [K05816; EC 7.6.2.10]
- MKD34_07545: phosphate ABC transporter substrate-binding protein [K02040]
- pstC (MKD34_07550): phosphate ABC transporter permease subunit PstC [K02037]
- pstA (MKD34_07555): phosphate ABC transporter permease PstA [K02038]
- pstB (MKD34_07560): phosphate ABC transporter ATP-binding protein PstB [K02036; EC 7.3.2.1]
- MKD34_04785: phosphate/phosphite/phosphonate ABC transporter substrate-binding protein [K02044]
- MKD34_09495: PhnD/SsuA/transferrin family substrate-binding protein [K02044]
- MKD34_04770: ABC transporter permease subunit [K02042]
- MKD34_04775: ABC transporter permease subunit [K02042]
- phnE (MKD34_09480): phosphonate ABC transporter, permease protein PhnE [K02042]
- phnE (MKD34_09485): phosphonate ABC transporter, permease protein PhnE [K02042]
- phnC (MKD34_04780): phosphonate ABC transporter ATP-binding protein [K02041; EC 7.3.2.2]
- phnC (MKD34_09490): phosphonate ABC transporter ATP-binding protein [K02041; EC 7.3.2.2]
- MKD34_00435: basic amino acid ABC transporter substrate-binding protein [K23059]
- MKD34_01370: transporter substrate-binding domain-containing protein [K23059]
- MKD34_05610: basic amino acid ABC transporter substrate-binding protein [K23059]
- MKD34_13185: transporter substrate-binding domain-containing protein [K23059]
- MKD34_00445: amino acid ABC transporter permease [K17077]
- MKD34_00440: amino acid ABC transporter ATP-binding protein [K23060; EC 7.4.2.1]
- MKD34_03820: amino acid ABC transporter ATP-binding protein [K23060; EC 7.4.2.1]
- MKD34_00035: MetQ/NlpA family ABC transporter substrate-binding protein [K02073]
- MKD34_01365: MetQ/NlpA family ABC transporter substrate-binding protein [K02073]
- MKD34_13830: MetQ/NlpA family ABC transporter substrate-binding protein [K02073]
- MKD34_00030: ABC transporter permease [K02072]
- MKD34_13235: ABC transporter permease [K02072]
- MKD34_00025: ATP-binding cassette domain-containing protein [K02071]
- MKD34_13240: ATP-binding cassette domain-containing protein [K02071]
- MKD34_04835: peptide ABC transporter substrate-binding protein [K15580]
- MKD34_04855: ABC transporter permease [K15581]
- MKD34_04850: ABC transporter permease [K15582]
- MKD34_04845: ABC transporter ATP-binding protein [K15583]
- MKD34_04840: dipeptide ABC transporter ATP-binding protein [K10823]
- MKD34_10405: dipeptide/oligopeptide/nickel ABC transporter ATP-binding protein [K10823]
- MKD34_10400: ABC transporter ATP-binding protein [K12371]
- MKD34_12475: glutathione ABC transporter substrate-binding protein [K13889]
- MKD34_12470: ABC transporter permease subunit [K13890]
- MKD34_12465: ABC transporter permease subunit [K13891]
- MKD34_11955: energy-coupling factor transporter transmembrane protein EcfT [K16785]
- MKD34_13445: energy-coupling factor transporter transmembrane protein EcfT [K16785]
- MKD34_13435: ATP-binding cassette domain-containing protein [K16786; EC 7.-.-.-]
- MKD34_13440: energy-coupling factor ABC transporter ATP-binding protein [K16787; EC 7.-.-.-]
- MKD34_03500: ABC transporter permease [K09808]
- MKD34_03990: ABC transporter permease [K09808]
- MKD34_03495: ABC transporter ATP-binding protein [K09810; EC 7.6.2.-]
- MKD34_03985: ABC transporter ATP-binding protein [K09810; EC 7.6.2.-]
- MKD34_02535: LptF/LptG family permease [K07091]
- MKD34_02540: LptF/LptG family permease [K11720]
- lptB (MKD34_02495): LPS export ABC transporter ATP-binding protein [K06861; EC 7.5.2.5]
- MKD34_07730: permease-like cell division protein FtsX [K09811]
